Glycine and Serine Metabolism in Aliicoccus persicus IBRC M10081
Subsystem of EMBL GEMs Aliicoccus persicus IBRC M10081, a genome-scale metabolic model of Aliicoccus persicus IBRC M10081. It holds 7 reactions and 9 genes.
The model file names no subsystems; reactions are grouped by the subsystem or pathway that their identifiers have in BiGG, VMH, KEGG or MetaCyc, so a group may be only a fragment of its pathway.

1. D-serine dehydrogenase (DSERDHr)
   NADP+ + D-Serine ⇌ 2-Aminomalonate semialdehyde + H+ + NADPH  (cytosol)
   Genes: WP_091473678.1

2. L-serine dehydrogenase (LSERDHr), EC 1.1.1.276
   NADP+ + L-Serine ⇌ 2-Aminomalonate semialdehyde + H+ + NADPH  (cytosol)
   Genes: WP_091473678.1 or WP_091474304.1

3. Phosphoserine phosphatase (L-serine) (PSP_L), EC 3.1.3.3
   H2O + O-Phospho-L-serine → Phosphate + L-Serine  (cytosol)
   Genes: WP_091474451.1

4. Glycine hydroxymethyltransferase, reversible (GHMT2r), EC 2.1.2.1
   L-Serine + 5,6,7,8-Tetrahydrofolate ⇌ Glycine + H2O + 5,10-Methylenetetrahydrofolate  (cytosol)
   Genes: WP_091475442.1

5. Glycine C-acetyltransferase (GLYAT), EC 2.3.1.37
   Acetyl-CoA + Glycine ⇌ L-2-Amino-3-oxobutanoate + CoA  (cytosol)
   Genes: WP_091475283.1

6. L-serine deaminase (SERD_L), EC 4.3.1.19
   L-Serine → Ammonium + Pyruvate  (cytosol)
   Genes: WP_091474370.1 or (WP_091472847.1 and WP_091472850.1)

7. D-serine deaminase (SERD_D), EC 4.3.1.18
   D-Serine → Ammonium + Pyruvate  (cytosol)
   Genes: WP_091476678.1

Genes: WP_091473678.1, WP_091475442.1, WP_091475283.1, WP_091474304.1, WP_091474451.1, WP_091476678.1, WP_091474370.1, WP_091472847.1, WP_091472850.1